Nitrogen metabolism in Desulfobulbus elongatus DSM 2908
Subsystem of EMBL GEMs Desulfobulbus elongatus DSM 2908, a genome-scale metabolic model of Desulfobulbus elongatus DSM 2908. It holds 5 reactions and 4 genes.
The model file names no subsystems; reactions are grouped by the subsystem or pathway that their identifiers have in BiGG, VMH, KEGG or MetaCyc, so a group may be only a fragment of its pathway.

reaction | equation | compartment | EC | gene rule | PMID
AGMDA: Agmatine deaminase | Agmatine + H2O → H+ + Ammonium + N-Carbamoylputrescine | cytosol | 3.5.3.12 | WP_028319244.1 | -
CBPAH: N-carbamoylputrescine amidohydrolase | 2 H+ + 2 H2O + N-Carbamoylputrescine → Bicarbonate + Ammonium + Putrescine | cytosol | - | WP_028319243.1 | -
GLYCL_2: GLYCL 2 | CO2 + 5,10-Methylenetetrahydrofolate + Nicotinamide adenine dinucleotide - reduced + Ammonium → Glycine + Nicotinamide adenine dinucleotide + 5,6,7,8-Tetrahydrofolate | cytosol | 2.1.2.10 | WP_028317573.1 | -
N2OR: Nitrous oxide reductase (nadh) | H+ + Nitrous oxide + Nicotinamide adenine dinucleotide - reduced → H2O + Nicotinamide adenine dinucleotide + Nitrogen | cytosol | 1.7.99.6 | WP_028319251.1 | -
NTRIR4pp: Nitrite Reductase (Menaquinole-8, periplasm) | 3 Menaquinol 8 [cytosol] + 2 H+ [periplasm] + Nitrite [periplasm] → 3 Menaquinone 8 [cytosol] + 2 H2O [periplasm] + Ammonium [periplasm] | several | - | - | -

Genes: WP_028319244.1, WP_028319243.1, WP_028317573.1, WP_028319251.1